Fatty acid oxidation in Acinetobacter haemolyticus ATCC 19194
Subsystem of AGORA2 Acinetobacter haemolyticus ATCC 19194, a genome-scale metabolic model of Acinetobacter haemolyticus ATCC 19194, version 2.01. It holds 29 reactions and 22 genes.

reaction | equation | compartment | EC | gene rule | PMID
acetyl-CoA C-acyltransferase (butanoyl-CoA) (r) | Acetyl-CoA + Butanoyl-CoA <-> 3-Oxohexanoyl-CoA + CoA | cytosol | 2.3.1.16 | (HMPREF0015_RS08535 or HMPREF0015_RS09690 or HMPREF0015_RS13040 or HMPREF0015_RS02570) or (DS737_RS07165 or HMPREF0015_RS13040 or HMPREF0015_RS08535 or HMPREF0015_RS09690 or WP_004640672.1 or HMPREF0015_RS02570 or WP_004639158.1) | -
acetyl-CoA C-acyltransferase (hexanoyl-CoA) (r) | Acetyl-CoA + Hexanoyl-CoA (n-C6:0CoA) <-> 3-Oxooctanoyl-CoA + CoA | cytosol | 2.3.1.16 | HMPREF0015_RS02570 or HMPREF0015_RS08535 or HMPREF0015_RS09690 or HMPREF0015_RS13040 | -
acetyl-CoA C-acyltransferase (octanoyl-CoA) (r) | Acetyl-CoA + Octanoyl-CoA (n-C8:0CoA) <-> 3-Oxodecanoyl-CoA + CoA | cytosol | 2.3.1.16 | HMPREF0015_RS02570 or HMPREF0015_RS09690 or HMPREF0015_RS08535 or HMPREF0015_RS13040 | -
acetyl-CoA C-acyltransferase (decanoyl-CoA) (r) | Acetyl-CoA + Decanoyl-CoA (n-C10:0CoA) <-> 3-Oxododecanoyl-CoA + CoA | cytosol | 2.3.1.16 | HMPREF0015_RS02570 or HMPREF0015_RS09690 or HMPREF0015_RS08535 or HMPREF0015_RS13040 | -
acetyl-CoA C-acyltransferase (dodecanoyl-CoA) (r) | Acetyl-CoA + Dodecanoyl-CoA (n-C12:0CoA) <-> 3-Oxotetradecanoyl-CoA + CoA | cytosol | 2.3.1.16 | HMPREF0015_RS02570 or HMPREF0015_RS09690 or HMPREF0015_RS08535 or HMPREF0015_RS13040 | -
acetyl-CoA C-acyltransferase (tetradecanoyl-CoA) (r) | Acetyl-CoA + Tetradecanoyl-CoA (n-C14:0CoA) <-> 3-oxopalmitoyl-CoA(4-) + CoA | cytosol | 2.3.1.16 | HMPREF0015_RS02570 or HMPREF0015_RS13040 or HMPREF0015_RS09690 or HMPREF0015_RS08535 | -
Acylcoa Hydrolase, Cis, Cis-11, 14-Eicosadienoyl Coenzyme A | cis,cis-11,14-eicosadienoyl-CoA + H2O -> CoA + Cis,Cis-11,14-Eicosadienoic Acid + H+ | cytosol | - | HMPREF0015_RS04285 or fghA | -
(13Z,16Z)-Docosadi-13,16-enoyl-CoA hydrolase | (13Z,16Z)-Docosadi-13,16-enoyl-CoA + H2O <-> CoA + 13,16-Docosadienoic acid + 2 H+ | cytosol | - | HMPREF0015_RS04285 or fghA | -
fatty-acyl-ACP hydrolase | H2O + Octanoyl-ACP (n-C8:0ACP) -> acyl carrier protein + H+ + octanoate (n-C8:0) | cytosol | 3.1.2.21 | fghA or HMPREF0015_RS04285 | -
Acetyl Coenzyme A Acp Transacylase | acyl carrier protein + Acetyl-CoA <-> Acetyl-ACP + CoA | cytosol | 2.3.1.38 | HMPREF0015_RS06970 and unknown gene | -
fatty-acyl-ACP hydrolase | Decanoyl-ACP (n-C10:0ACP) + H2O <-> acyl carrier protein + caprate + H+ | cytosol | - | HMPREF0015_RS04285 or fghA | -
Malonyl Coenzyme A-Acp Transacylase | acyl carrier protein + Malonyl-CoA <-> CoA + Malonyl-[acyl-carrier protein] | cytosol | 2.3.1.85 | WP_004638136.1 or HMPREF0015_RS04835 | -
fatty-acid-CoA thioesterase (hexadecanoate) | H2O + Palmitoyl-CoA (n-C16:0CoA) -> CoA + H+ + Hexadecanoate (n-C16:0) | cytosol | 3.1.2.2, 3.1.2.22 | HMPREF0015_RS10130 | -
fatty-acid-CoA thioesterase (octadecanoate) | H2O + Stearoyl-CoA (n-C18:0CoA) -> CoA + H+ + octadecanoate (n-C18:0) | cytosol | 3.1.2.2 | HMPREF0015_RS10130 | -
fatty-acid-CoA thioesterase (octadecenoate) | H2O + Octadecenoyl-CoA (n-C18:1CoA) -> CoA + H+ + octadecenoate (n-C18:1) | cytosol | - | HMPREF0015_RS10130 | -
(R)-10-Hydroxystearate 10-hydro-lyase | (R)-10-Hydroxystearate <-> H2O + octadecenoate (n-C18:1) | cytosol | - | HMPREF0015_RS13595 | -
(3S)-3-Hydroxyacyl-CoA:NAD+ oxidoreductase | (S)-3-Hydroxyacyl-CoA + NAD+ <-> 3-Oxoacyl-CoA + H+ + NADH | cytosol | - | HMPREF0015_RS02575 or HMPREF0015_RS07135 or HMPREF0015_RS13115 or WP_004640697.1 | -
Palmitoyl Coenzyme A Hydrolase | H2O + alpha-Linolenoyl-CoA -> CoA + H+ + alpha-linolenate | cytosol | 3.1.2.2 | HMPREF0015_RS10130 | -
Palmitoyl Coenzyme A Hydrolase | H2O + timnodonyl coenzyme A -> CoA + H+ + timnodonic acid C20:5, n-3 | cytosol | 3.1.2.2 | HMPREF0015_RS10130 | -
Palmitoyl Coenzyme A Hydrolase | clupanodonyl CoA + H2O -> clupanodonic acid + CoA + H+ | cytosol | 3.1.2.2 | fghA or HMPREF0015_RS04285 | -
Palmitoyl Coenzyme A Hydrolase | cervonyl coenzyme A + H2O -> CoA + cervonic acid, C22:6 n-3 + H+ | cytosol | 3.1.2.2 | HMPREF0015_RS10130 | -
Palmitoyl Coenzyme A Hydrolase | 11Z,14Z,17Z-Eicosatrienoyl Coenzyme A + H2O -> 11,14,17-Eicosatrienoic acid + CoA + H+ | cytosol | 3.1.2.2 | fghA or HMPREF0015_RS04285 | -
Palmitoyl Coenzyme A Hydrolase | H2O + linoleic coenzyme A -> CoA + H+ + linoleate | cytosol | 3.1.2.2 | HMPREF0015_RS10130 | -
Palmitoyl Coenzyme A Hydrolase | H2O + gamma-linolenoyl-CoA(4-) -> CoA + H+ + gamma-linolenate | cytosol | 3.1.2.2 | HMPREF0015_RS10130 | -
Palmitoyl Coenzyme A Hydrolase | dihomo-gamma-linolenyl coenzyme A + H2O -> CoA + dihomo-gamma-linolenic acid (n-6) + H+ | cytosol | 3.1.2.2 | HMPREF0015_RS10130 | -
Palmitoyl Coenzyme A Hydrolase | arachidonoyl-CoA(4-) + H2O -> arachidonate + CoA + H+ | cytosol | 3.1.2.2 | HMPREF0015_RS10130 | -
Palmitoyl Coenzyme A Hydrolase | adrenyl coenzyme A + H2O -> adrenic acid + CoA + H+ | cytosol | 3.1.2.2 | fghA or HMPREF0015_RS04285 | -
Palmitoyl-CoA:retinol O-acyltransferase | O2 + Palmitoyl-CoA (n-C16:0CoA) + All-trans-Retinol -> Retinyl Palmitate + CoA + H2O | cytosol | - | WP_004640914.1 or HMPREF0015_RS13725 | -
(5-Glutamyl)-Peptide:Amino-Acid 5-Glutamyltransferase Arachidonic Acid Metabolism | H2O + leukotriene C4(2-) <-> L-glutamate + Leukotriene D4 | cytosol | 3.4.19.14 | WP_004637515.1 or WP_004638220.1 | -